Organism: Lactuca sativa
Source: MapMan bin assignment (PLAZA 5.0)

Genes assigned to this bin (1):
- Lsat_1_v5_gn_8_46800

MapMan bin: Cell cycle organisation > organelle division > plastid division > FtsZ ring placement > assembly factor (MinE)
Identifier: 13.6.1.2.3
Parent bin: Cell cycle organisation > organelle division > plastid division > FtsZ ring placement
